Glycosaminoglycan biosynthesis - keratan sulfate - Silurus meridionalis (southern catfish)
KEGG pathway smeo00533
Organism: Silurus meridionalis (southern catfish) (Eukaryotes > Animals > Fishes > Siluriformes)
The steps and any description are KEGG's general ones. This genome's genes are matched to them by orthology.
Class: Metabolism > Glycan biosynthesis and metabolism

Keratan sulfate (KS) is a glycosaminoglycan with the basic disaccharide unit of N-acetyllactosamine, Gal(b1-4)GlcNAc(b1-3), with sulfate esters at C-6 of GlcNAc and Gal residues. There are two types of KS distinguished by the protein linkage: type I for N-linked via the N-glycan core structure and type II for O-linked via the O-glycan core 2 structure.

## Genes
- fut8b (124377374): LOW QUALITY PROTEIN: alpha-(1,6)-fucosyltransferase [K00717; EC 2.4.1.68]
- fut8a (124390193): alpha-(1,6)-fucosyltransferase [K00717; EC 2.4.1.68]
- b3gnt2a (124377975): N-acetyllactosaminide beta-1,3-N-acetylglucosaminyltransferase 2a isoform X1 [K00741; EC 2.4.1.149]
- si:dkey-160o24.3 (124385919): N-acetyllactosaminide beta-1,3-N-acetylglucosaminyltransferase 2 [K00741; EC 2.4.1.149]
- b3gnt2b (124390289): LOW QUALITY PROTEIN: N-acetyllactosaminide beta-1,3-N-acetylglucosaminyltransferase 2 [K00741; EC 2.4.1.149]
- si:dkey-175m17.6 (124398100): N-acetyllactosaminide beta-1,3-N-acetylglucosaminyltransferase 2 [K00741; EC 2.4.1.149]
- 124392891: CMP-N-acetylneuraminate-beta-galactosamide- alpha-2,3-sialyltransferase 1-like [K00780; EC 2.4.3.2, 2.4.3.4]
- st3gal3a (124384521): ST3 beta-galactoside alpha-2,3-sialyltransferase 3a isoform X1 [K00781; EC 2.4.3.6]
- st3gal3b (124403474): ST3 beta-galactoside alpha-2,3-sialyltransferase 3b isoform X1 [K00781; EC 2.4.3.6]
- chst1 (124385628): carbohydrate sulfotransferase 1 [K01022; EC 2.8.2.21]
- 124395435: carbohydrate sulfotransferase 1-like [K01022; EC 2.8.2.21]
- st3gal2 (124395557): CMP-N-acetylneuraminate-beta-galactosamide- alpha-2,3-sialyltransferase 2 [K03368; EC 2.4.3.2, 2.4.3.4]
- chst2b (124385095): carbohydrate 6-sulfotransferase 2 [K04745; EC 2.8.2.-]
- chst2a (124387438): carbohydrate 6-sulfotransferase 2 [K04745; EC 2.8.2.-]
- 124381523: LOW QUALITY PROTEIN: beta-1,4-galactosyltransferase 1-like [K07966; EC 2.4.1.22, 2.4.1.90, 2.4.1.38, 2.4.1.-]
- b4galt1l (124396963): beta-1,4-galactosyltransferase 1 isoform X1 [K07966; EC 2.4.1.22, 2.4.1.90, 2.4.1.38, 2.4.1.-]
- b4galt2 (124387942): beta-1,4-galactosyltransferase 2 [K07967; EC 2.4.1.22, 2.4.1.90, 2.4.1.38, 2.4.1.-]
- si:dkey-199f5.8 (124403633): beta-1,4-galactosyltransferase 3 isoform X1 [K07968; EC 2.4.1.90, 2.4.1.38, 2.4.1.-]
- b4galt4 (124378852): beta-1,4-galactosyltransferase 4 [K07969; EC 2.4.1.90, 2.4.1.275, 2.4.1.-]
- b3gnt7 (124391652): beta-1,3-N-acetylglucosaminyltransferase 7 [K09664; EC 2.4.1.-]
- b3gnt7l (124400389): beta-1,3-N-acetylglucosaminyltransferase 7 [K09664; EC 2.4.1.-]
- chst6 (124386513): carbohydrate 6-sulfotransferase 6 [K09671; EC 2.8.2.-]
